Asparagine biosynthesis in Jeotgalicoccus saudimassiliensis 13MG44

Genome GCF_000756715.1 (Bacilli); 1 of 2 orthologous groups present.

- AsnB, Asparagine synthetase B (glutamine-hydrolyzing) (COG0367; EC 6.3.5.4): RZ44_RS02900 (WP_035808279.1, 740 aa)
Not found in this genome: AsnA (COG2502)
